Target: MORF4L2
Organism: Homo sapiens
Evidence: text mining, prediction, high-throughput screens or automatic expansion of pathway diagrams; not curated as such by hand
Identifier: Q15014
Protein name: Mortality factor 4-like protein 2

Text-mined or predicted regulation:
ESR1 (Estrogen receptor) regulates transcription of MORF4L2 [HTRIdb, PAZAR, DoRothEA confidence D; PMID 18414489]
Transcription factors without a cited paper, each regulates transcription of MORF4L2: CEBPA, CTCF, E2F1, E2F4, EGR1, ETS1, FOS, FOXA1, GATA2, GATA3, MITF, STAT1, TFAP2C, VDR [PAZAR, DoRothEA confidence D]